A KEGG organism pathway
Organism: Mycobacterium kiyosense (Prokaryotes > Bacteria > Actinomycetota > Mycobacterium)
Genes are placed on KEGG's reference pathway by orthology. The organism may not use every step.
Only part of this genome's gene assignments is listed here.

[Reaction sequence 1]
1) beta-D-Glucose 6-phosphate => D-Glucono-1,5-lactone 6-phosphate. beta-D-Glucose 6-phosphate + NADP+ <=> D-Glucono-1,5-lactone 6-phosphate + NADPH + H+ (R02736, EC 1.1.1.363, 1.1.1.49). Catalysed by glucose-6-phosphate 1-dehydrogenase: zwf (IWGMT90018_28580), zwf2 (IWGMT90018_35270). Alternatively: beta-D-Glucose 6-phosphate + NAD+ <=> D-Glucono-1,5-lactone 6-phosphate + NADH + H+ (R10907, EC 1.1.1.363). Catalysed by glucose-6-phosphate 1-dehydrogenase: zwf, zwf2.
2) D-Glucono-1,5-lactone 6-phosphate => 6-Phospho-D-gluconate. D-Glucono-1,5-lactone 6-phosphate + H2O <=> 6-Phospho-D-gluconate (R02035, EC 3.1.1.31). Catalysed by 6-phosphogluconolactonase: pgl (IWGMT90018_35290).
3) 6-Phospho-D-gluconate => D-Ribulose 5-phosphate. 6-Phospho-D-gluconate + NADP+ <=> D-Ribulose 5-phosphate + CO2 + NADPH + H+ (R01528, EC 1.1.1.44). Catalysed by 6-phosphogluconate dehydrogenase: gnd (IWGMT90018_30080), gnd2 (IWGMT90018_49810). Alternatively: 6-Phospho-D-gluconate + NAD+ <=> D-Ribulose 5-phosphate + CO2 + NADH + H+ (R10221, EC 1.1.1.343). Catalysed by 6-phosphogluconate dehydrogenase: gnd, gnd2.
4) D-Ribulose 5-phosphate <=> D-Xylulose 5-phosphate (R01529, EC 5.1.3.1). Catalysed by ribulose-phosphate 3-epimerase: rpe (IWGMT90018_35640).
5) From the product of step 3: D-Ribulose 5-phosphate <=> D-Ribose 5-phosphate. D-Ribose 5-phosphate <=> D-Ribulose 5-phosphate (R01056, EC 5.3.1.6). Catalysed by ribose 5-phosphate isomerase B: rpiB (IWGMT90018_20180).
6) D-Ribose 5-phosphate + D-Xylulose 5-phosphate <=> Sedoheptulose 7-phosphate + D-Glyceraldehyde 3-phosphate. Sedoheptulose 7-phosphate + D-Glyceraldehyde 3-phosphate <=> D-Ribose 5-phosphate + D-Xylulose 5-phosphate (R01641, EC 2.2.1.1). Catalysed by transketolase: tkt (IWGMT90018_35250).
7) Sedoheptulose 7-phosphate + D-Glyceraldehyde 3-phosphate <=> D-Erythrose 4-phosphate + D-Fructose 6-phosphate (R08575, EC 2.2.1.2). Catalysed by transaldolase: tal (IWGMT90018_35260).
8) D-Erythrose 4-phosphate + D-Xylulose 5-phosphate <=> D-Fructose 6-phosphate + D-Glyceraldehyde 3-phosphate. D-Fructose 6-phosphate + D-Glyceraldehyde 3-phosphate <=> D-Erythrose 4-phosphate + D-Xylulose 5-phosphate (R01067, EC 2.2.1.1). Catalysed by transketolase: tkt.
9) D-Fructose 6-phosphate <=> alpha-D-Glucose 6-phosphate. alpha-D-Glucose 6-phosphate <=> D-Fructose 6-phosphate (R13199, EC 5.3.1.9). Catalysed by glucose-6-phosphate isomerase: pgi (IWGMT90018_52550).
10) alpha-D-Glucose 6-phosphate <=> beta-D-Glucose 6-phosphate (R02739, EC 5.3.1.9). Catalysed by glucose-6-phosphate isomerase: pgi.

[Reaction sequence 2 (genes listed for only part of it)]
1) D-Ribulose 5-phosphate + Formaldehyde <=> D-arabino-Hex-3-ulose 6-phosphate. Reaction R05338.
2) D-arabino-Hex-3-ulose 6-phosphate <=> D-Fructose 6-phosphate. Reaction R05339.
3) D-Fructose 6-phosphate => D-Fructose 1,6-bisphosphate. ATP + D-Fructose 6-phosphate <=> ADP + D-Fructose 1,6-bisphosphate (R00756, EC 2.7.1.11). Catalysed by 6-phosphofructokinase 2: pfkB (IWGMT90018_23020); ATP-dependent phosphofructokinase / diphosphate-dependent phosphofructokinase: pfkA (IWGMT90018_18370).
4) D-Fructose 1,6-bisphosphate <=> D-Glyceraldehyde 3-phosphate. D-Fructose 1,6-bisphosphate <=> Glycerone phosphate + D-Glyceraldehyde 3-phosphate (R01068, EC 4.1.2.13). Catalysed by fructose-bisphosphate aldolase, class II: fba (IWGMT90018_06780).

[Further reactions]
D-Ribose 5-phosphate <=> 5-Phospho-alpha-D-ribose 1-diphosphate. ATP + D-Ribose 5-phosphate <=> AMP + 5-Phospho-alpha-D-ribose 1-diphosphate (R01049, EC 2.7.6.1). Catalysed by ribose-phosphate pyrophosphokinase: prs (IWGMT90018_51380).
D-Xylulose 5-phosphate => D-Glyceraldehyde 3-phosphate. D-Xylulose 5-phosphate + Orthophosphate <=> Acetyl phosphate + D-Glyceraldehyde 3-phosphate + H2O (R01621, EC 4.1.2.9). Catalysed by xylulose-5-phosphate/fructose-6-phosphate phosphoketolase: xfp (IWGMT90018_29900).
D-Fructose 6-phosphate <=> D-Fructose 1,6-bisphosphate. Diphosphate + D-Fructose 6-phosphate <=> Orthophosphate + D-Fructose 1,6-bisphosphate (R00764, EC 2.7.1.90). Catalysed by ATP-dependent phosphofructokinase / diphosphate-dependent phosphofructokinase: pfkA.
D-Fructose 1,6-bisphosphate => D-Fructose 6-phosphate. D-Fructose 1,6-bisphosphate + H2O <=> D-Fructose 6-phosphate + Orthophosphate (R00762, EC 3.1.3.11). Catalysed by fructose-1,6-bisphosphatase II: glpX (IWGMT90018_50270).
alpha-D-Glucose 6-phosphate <=> beta-D-Fructose 6-phosphate (R02740, EC 5.3.1.9). Catalysed by glucose-6-phosphate isomerase: pgi.
D-Gluconic acid => 6-Phospho-D-gluconate. ATP + D-Gluconic acid <=> ADP + 6-Phospho-D-gluconate (R01737, EC 2.7.1.12). Catalysed by gluconokinase: aroK_1 (IWGMT90018_27630).
D-Ribose <=> D-Ribose 5-phosphate. ATP + D-Ribose <=> ADP + D-Ribose 5-phosphate (R01051, EC 2.7.1.15). Catalysed by ribokinase: rbsK (IWGMT90018_20480).
alpha-D-Ribose 1-phosphate <=> D-Ribose 5-phosphate (R01057, EC 5.4.2.2). Catalysed by phosphoglucomutase: pgmA (IWGMT90018_17080).
2-Deoxy-D-ribose 5-phosphate <=> D-Glyceraldehyde 3-phosphate. 2-Deoxy-D-ribose 5-phosphate <=> D-Glyceraldehyde 3-phosphate + Acetaldehyde (R01066, EC 4.1.2.4). Catalysed by deoxyribose-phosphate aldolase: deoC (IWGMT90018_08060).
Deoxyribose <=> 2-Deoxy-D-ribose 5-phosphate. 2-Deoxy-D-ribose 5-phosphate + ADP <=> Deoxyribose + ATP (R02750, EC 2.7.1.15). Catalysed by ribokinase: rbsK.

Name of this pathway: Pentose phosphate pathway - Mycobacterium kiyosense
KEGG pathway mky00030
Class: Metabolism > Carbohydrate metabolism

[Modules complete in this genome]
Pentose phosphate pathway (Pentose phosphate cycle) (M00004)
PRPP biosynthesis, ribose-5P => PRPP (M00005)
Pentose phosphate pathway, oxidative phase, glucose-6P => ribulose-5P (M00006)
Pentose phosphate pathway, non-oxidative phase, fructose-6P => ribose-5P (M00007)
